Organism: Oryza punctata
Source: OpunctataCyc enzyme list, placed on PMN pathways by enzyme name (computationally predicted pathway/genome database)

Steps:
1. a tetrahydrofolate + ATP + formate <=> an N10-formyltetrahydrofolate + ADP + phosphate (EC 6.3.4.3)
   enzyme: formate:tetrahydropteroylpolyglutamate ligase, encoded by OPUNC09G10650
2. an N10-formyltetrahydrofolate + L-glutamate + ATP => an N10-formyltetrahydrofolate + ADP + phosphate (EC 6.3.2.17)
   enzyme: 10-formyl-tetrahydrofolylpolyglutamate synthetase, encoded by OPUNC10G13430, OPUNC03G00790, OPUNC07G09400
3. L-serine + a tetrahydrofolate <=> glycine + a 5,10-methylenetetrahydrofolate + H2O (EC 2.1.2.1)
   enzyme: 5,10-methylenetetrahydrofolate:glycine hydroxymethyltransferase, encoded by OPUNC01G37730, OPUNC11G10850, OPUNC12G08660, OPUNC03G30690, OPUNC05G15390
4. a 5,10-methylenetetrahydrofolate + L-glutamate + ATP => a 5,10-methylenetetrahydrofolate + ADP + phosphate (EC 6.3.2.17)
   no enzyme is linked to this step in the database
5. a tetrahydrofolate + L-glutamate + ATP => a tetrahydrofolate + ADP + phosphate (EC 6.3.2.17)
   enzyme: folylpoly-alpha-glutamate synthetase, encoded by OPUNC10G13430, OPUNC03G00790, OPUNC07G09400

Genes (9): OPUNC09G10650, OPUNC10G13430, OPUNC03G00790, OPUNC07G09400, OPUNC01G37730, OPUNC11G10850, OPUNC12G08660, OPUNC03G30690, OPUNC05G15390

The pathway described above is: folate polyglutamylation

Identifier: PWY-2161
Pathway class: Folate Biosynthesis
Evidence in the reference record: experimental

Summary (from the reference record of this pathway):
General background: Folates act as carriers of one-carbon units in bacterial, mammalian and plant tissues and have been found central to the biosynthesis of various elemental compounds, including glycine, methionine, formylmethionine, thymidylate, pantothenate and purine nucleotides [PMID 11337394]. Polyglutamylation of folates up to seven glutamates appears to be crucial since the turnover rate of those compounds is markedly increased [PMID 9190084] and meets the high demands for folates as observed in plants [PMID 11960743]. The turnover of polyglutamylated folates is realized in various pathways (see folate polyglutamylation II) ensuring the recycling and interconversion of those at high costs produced metabolites. The broad variety of folates biosynthesized in tetrahydrofolate biosynthesis II or folate transformations II form the substrates for the polyglutamylation (this pathway) and the pathway transforming the various folate species (see folate transformations I). About the pathway: Polyglutamylation probably takes place after the reduction step of dihydrofoalate to tetrahydrofolate inclusive the subsequent conversion of related derivatives. The addition of glutamate residues to folate occurs via γ-carboxy-links that represent a specific bond which cannot be cleaved by peptidases or proteases specific for α-carboxyl-linked peptide bonds and require the catalytic specificity of gamma-glutamyl hydrolase. The serine hydroxymethyltransferase converts 5,10-methylene-THF to tetrahydrofolate and possesses also a second catalytic activity converting 5,10-methenyl-tetrahydrofolate to 5-formyl-tetrahydrofolate in the presence of glycine [PMID 2201683] [PMID 1536856]. In the next reaction(s) folylpolyglutamate synthase catalyzes the stepwise formation of polyglutamates from various folates [PMID 11752472] which range from terahydrofolate polyglutamates over N10formyl-tetrahydrofolates to 5,10-methylene-tetrahydrofolates. The intermediary step of the reversible formation of N10formyl-tetrahydrofolate from tetrahydrofolate is carried out by formate-tetrahydrofolate ligase (syn. 10-formyl-THF synthetase) which has been demonstrated to possess a monofunctional activity in plants in contrast to the trifunctional complex in other eucaryotes [PMID 1644815] [PMID 12668769].
